Cell wall organisation > pectin > rhamnogalacturonan II > biosynthesis > 2-keto-3-deoxymanno-octulosonic acid (KDO) biosynthesis > KDO-8-phosphate synthase
Oryza brachyantha, MapMan bin assignment (PLAZA 5.0)

Identifier: 21.3.3.1.2.2
Parent bin: Cell wall organisation > pectin > rhamnogalacturonan II > biosynthesis > 2-keto-3-deoxymanno-octulosonic acid (KDO) biosynthesis

Genes assigned to this bin (1):
- LOC102704931 (2-dehydro-3-deoxyphosphooctonate aldolase 1)
